Organism: Paraburkholderia steynii. Proteins placed by automatic annotation (unreviewed entries).

Sub-pathway: sn-glycerol 3-phosphate from glycerol
Step 1 of 1: glycerol kinase (EC 2.7.1.30). Genes: glpK (SAMN04487926_14819, A0A7Z7BJN4)
  glycerol + ATP = sn-glycerol 3-phosphate + ADP + H(+) [RHEA:21644]

Pathway: glycerol degradation via glycerol kinase pathway (polyol metabolism) in Paraburkholderia steynii.
